A KEGG organism pathway
Organism: Solidesulfovibrio carbinolicus (Prokaryotes > Bacteria > Thermodesulfobacteriota > Solidesulfovibrio)
The steps and any description are KEGG's general ones. This genome's genes are matched to them by orthology.

Interactions and regulation (reference wiring, genes placed by orthology):
- ptsP activates C3Y92_16700 [ptsH] by phosphorylation.
- C3Y92_16700 [ptsH] activates C3Y92_14405 [celB], the complex of C3Y92_16695 [manZ] + C3Y92_11930 [manXa] and C3Y92_11925 [dgaB] by phosphorylation.
- The complex of C3Y92_16695 [manZ] + C3Y92_11930 [manXa] is linked to D-Mannose 6-phosphate (relation type not given).
- C3Y92_11925 [dgaB] is linked to D-Glucosaminate-6-phosphate (relation type not given).
- C3Y92_14405 [celB] is linked to N,N'-Diacetylchitobiose 6'-phosphate/6-Phospho-beta-D-glucosyl-(1,4)-D-glucose (relation type not given).
- ptsP activates ptsP/C3Y92_16700 [ptsH] by phosphorylation.
- D-Mannose is linked to the complex of C3Y92_16695 [manZ] + C3Y92_11930 [manXa] (relation type not given).
- Nitrogen is linked to C3Y92_11940 [ptsN] (relation type not given).
- 2-Amino-2-deoxy-D-gluconate is linked to C3Y92_11925 [dgaB] (relation type not given).
- Cellobiose/Chitobiose is linked to C3Y92_14405 [celB] (relation type not given).

Genes:
- ptsP (C3Y92_16705): phosphoenolpyruvate--protein phosphotransferase [K08483; EC 2.7.3.9]
- C3Y92_16700: HPr family phosphocarrier protein [K02784]
- C3Y92_14405: hypothetical protein [K02761]
- C3Y92_11930: PTS sugar transporter subunit IIA [K02793; EC 2.7.1.191]
- C3Y92_16695: PTS cellobiose transporter subunit IIA [K02796]
- C3Y92_11925: PTS mannose/fructose/sorbose transporter subunit IIB [K17465; EC 2.7.1.203]
- ptsP (C3Y92_15470): phosphoenolpyruvate--protein phosphotransferase [K23993; EC 2.7.3.9, 2.7.1.202]
- C3Y92_11940: PTS fructose transporter subunit IIA [K02806; EC 2.7.1.-]

This pathway is Phosphotransferase system (PTS) - Solidesulfovibrio carbinolicus.
KEGG pathway dcb02060
Class: Environmental Information Processing > Membrane transport
